RNA biosynthesis > RNA polymerase II-dependent transcription > transcription elongation > ELONGATOR transcription elongation complex > component ELP2
Lupinus albus, MapMan bin assignment (PLAZA 5.0)

Identifier: 15.3.5.2.2
Parent bin: RNA biosynthesis > RNA polymerase II-dependent transcription > transcription elongation > ELONGATOR transcription elongation complex

Genes assigned to this bin (1):
- Lalb_Chr06g0165831
